Butanoate metabolism - Segniliparus rotundus
KEGG pathway srt00650
Organism: Segniliparus rotundus (Prokaryotes > Bacteria > Actinomycetota > Segniliparus)
The steps and any description are KEGG's general ones. This genome's genes are matched to them by orthology.
Class: Metabolism > Carbohydrate metabolism

## GABA (gamma-Aminobutyrate) shunt (module M00027, complete in this genome)
Step 1: L-Glutamate => 4-Aminobutanoate. L-Glutamate <=> 4-Aminobutanoate + CO2 (R00261, EC 4.1.1.15). Catalysed by glutamate decarboxylase: Srot_0273.
Step 2: 4-Aminobutanoate <=> Succinate semialdehyde. 4-Aminobutanoate + 2-Oxoglutarate <=> Succinate semialdehyde + L-Glutamate (R01648, EC 2.6.1.19). Catalysed by 4-aminobutyrate aminotransferase / (S)-3-amino-2-methylpropionate transaminase / 5-aminovalerate transaminase: Srot_1335.
Step 3: Succinate semialdehyde => Succinate. Succinate semialdehyde + NAD+ + H2O <=> Succinate + NADH + H+ (R00713, EC 1.2.1.16). Catalysed by succinate-semialdehyde dehydrogenase / glutarate-semialdehyde dehydrogenase: Srot_0320. Alternatively: Succinate semialdehyde + NADP+ + H2O <=> Succinate + NADPH + H+ (R00714, EC 1.2.1.16, 1.2.1.79). Catalysed by succinate-semialdehyde dehydrogenase / glutarate-semialdehyde dehydrogenase: Srot_0320.

## Further reactions
Acetyl-CoA <=> Acetoacetyl-CoA. 2 Acetyl-CoA <=> CoA + Acetoacetyl-CoA (R00238, EC 2.3.1.9). Catalysed by acetyl-CoA C-acetyltransferase: Srot_0579, Srot_2160, Srot_2537.
Succinate <=> Fumarate. Quinone + Succinate <=> Hydroquinone + Fumarate (R02164, EC 1.3.5.1). Catalysed by succinate dehydrogenase flavoprotein subunit: Srot_2156; succinate dehydrogenase iron-sulfur subunit: Srot_2157; succinate dehydrogenase cytochrome b subunit: Srot_2154; succinate dehydrogenase membrane anchor subunit: Srot_2155.
Pyruvate => (S)-2-Acetolactate. (S)-2-Acetolactate + CO2 <=> 2 Pyruvate (R00226, EC 2.2.1.6). Catalysed by acetolactate synthase I/II/III large subunit: Srot_2015; acetolactate synthase I/III small subunit: Srot_2014.
Crotonoyl-CoA <=> (S)-3-Hydroxybutanoyl-CoA. (S)-3-Hydroxybutanoyl-CoA <=> Crotonoyl-CoA + H2O (R03026, EC 4.2.1.17). Catalysed by enoyl-CoA hydratase: Srot_1373; 3-hydroxyacyl-CoA dehydrogenase / enoyl-CoA hydratase / 3-hydroxybutyryl-CoA epimerase: Srot_2536.
(S)-3-Hydroxybutanoyl-CoA <=> Acetoacetyl-CoA. (S)-3-Hydroxybutanoyl-CoA + NAD+ <=> Acetoacetyl-CoA + NADH + H+ (R01975, EC 1.1.1.35). Catalysed by 3-hydroxyacyl-CoA dehydrogenase / enoyl-CoA hydratase / 3-hydroxybutyryl-CoA epimerase: Srot_2536.
(S)-3-Hydroxybutanoyl-CoA <=> Acetoacetyl-CoA. (S)-3-Hydroxybutanoyl-CoA + NADP+ <=> Acetoacetyl-CoA + NADPH + H+ (R01976, EC 1.1.1.157). Catalysed by 3-hydroxybutyryl-CoA dehydrogenase: Srot_1910, Srot_2523.
(S)-3-Hydroxybutanoyl-CoA <=> (R)-3-Hydroxybutanoyl-CoA (R03276, EC 5.1.2.3). Catalysed by 3-hydroxyacyl-CoA dehydrogenase / enoyl-CoA hydratase / 3-hydroxybutyryl-CoA epimerase: Srot_2536.

## Compounds on the reference map, across all species
Pyruvate; Acetyl-CoA; L-Glutamate; 2-Oxoglutarate; Succinate; Succinyl-CoA; Fumarate; Methanol; Butanoyl-CoA; Acetoacetate; Acetone; Succinate semialdehyde; Butanoic acid; Acetoacetyl-CoA; 4-Aminobutanoate; (S)-3-Hydroxy-3-methylglutaryl-CoA; (R)-Malate; Diacetyl; (R)-Acetoin; Crotonoyl-CoA; 4-Hydroxybutanoic acid; (R)-3-Hydroxybutanoate; (S)-3-Hydroxybutanoyl-CoA; Maleic acid; Butanal; (S)-Acetoin; Propan-2-ol; Vinylacetyl-CoA; Glutaconyl-1-CoA; Butanoylphosphate; 2-Hydroxyglutarate; (R,R)-Butane-2,3-diol; (S,S)-Butane-2,3-diol; 2-Hydroxyglutaryl-CoA; (R)-3-Hydroxybutanoyl-CoA; (R)-3-((R)-3-Hydroxybutanoyloxy)butanoate; (S)-2-Acetolactate; 1-Butanol; Poly-beta-hydroxybutyrate; 3-Butynoate; 3-Butyn-1-al; 3-Butyn-1-ol; 4-Hydroxybutyryl-CoA; Methyl acetate; meso-2,3-Butanediol; Propane; Butane

## Modules complete in this genome
GABA (gamma-Aminobutyrate) shunt (M00027)

## Related pathways
Glycolysis / Gluconeogenesis; Citrate cycle (TCA cycle); Alanine, aspartate and glutamate metabolism; Arginine and proline metabolism; Pyruvate metabolism; Vitamin B6 metabolism
